Organism: Neptunicella marina. Proteins placed by automatic annotation (unreviewed entries).

Sub-pathway: L-kynurenine from L-tryptophan
Step 1 of 2: tryptophan 2,3-dioxygenase (EC 1.13.11.11). Genes: kynA (H8B19_18045, A0A8J6IUV1)
  L-tryptophan + O2 = N-formyl-L-kynurenine [RHEA:24536]

Pathway: L-tryptophan degradation via kynurenine pathway (amino-acid degradation) in Neptunicella marina.
